Organism: Capsicum annuum
Source: MapMan bin assignment (PLAZA 5.0)

Genes assigned to this bin (2):
- CAN.G126.17
- CAN.G204.27

MapMan bin: Protein homeostasis > protein quality control > Hsp90 chaperone system > Hsp90-co-chaperone (SGT1)
Identifier: 19.1.6.3
Parent bin: Protein homeostasis > protein quality control > Hsp90 chaperone system
